# Purine metabolism - Streptomyces luomodiensis
KEGG pathway sluo00230
Organism: Streptomyces luomodiensis (Prokaryotes > Bacteria > Actinomycetota > Streptomyces)
Projected from a reference pathway through KEGG orthologs, so not all of it need apply to this organism.
Class: Metabolism > Nucleotide metabolism

[De novo purine biosynthesis, PRPP + glutamine => IMP (module M00048, complete in this genome)]
(1) 5-Phospho-alpha-D-ribose 1-diphosphate + L-Glutamine => 5-Phosphoribosylamine. 5-Phosphoribosylamine + Diphosphate + L-Glutamate <=> L-Glutamine + 5-Phospho-alpha-D-ribose 1-diphosphate + H2O (R01072, EC 2.4.2.14). Catalysed by amidophosphoribosyltransferase: purF (PS467_22365).
(2) 5-Phosphoribosylamine => 5'-Phosphoribosylglycinamide. ATP + 5-Phosphoribosylamine + Glycine <=> ADP + Orthophosphate + 5'-Phosphoribosylglycinamide (R04144, EC 6.3.4.13). Catalysed by phosphoribosylamine---glycine ligase: purD (PS467_22275).
(3) 5'-Phosphoribosylglycinamide => 5'-Phosphoribosyl-N-formylglycinamide. 10-Formyltetrahydrofolate + 5'-Phosphoribosylglycinamide <=> Tetrahydrofolate + 5'-Phosphoribosyl-N-formylglycinamide (R04325, EC 2.1.2.2). Catalysed by phosphoribosylglycinamide formyltransferase 1: purN (PS467_18425).
(4) 5'-Phosphoribosyl-N-formylglycinamide => 2-(Formamido)-N1-(5'-phosphoribosyl)acetamidine. ATP + 5'-Phosphoribosyl-N-formylglycinamide + L-Glutamine + H2O <=> ADP + Orthophosphate + 2-(Formamido)-N1-(5'-phosphoribosyl)acetamidine + L-Glutamate (R04463, EC 6.3.5.3). Catalysed by phosphoribosylformylglycinamidine synthase subunit PurS: purS (PS467_22340); phosphoribosylformylglycinamidine synthase subunit PurQ / glutaminase: purQ (PS467_22345); phosphoribosylformylglycinamidine synthase subunit PurL: purL (PS467_22350).
(5) 2-(Formamido)-N1-(5'-phosphoribosyl)acetamidine => Aminoimidazole ribotide. ATP + 2-(Formamido)-N1-(5'-phosphoribosyl)acetamidine <=> ADP + Orthophosphate + Aminoimidazole ribotide (R04208, EC 6.3.3.1). Catalysed by phosphoribosylformylglycinamidine cyclo-ligase: purM (PS467_22370).
(6) Aminoimidazole ribotide => 5-Carboxyamino-1-(5-phospho-D-ribosyl)imidazole. ATP + Aminoimidazole ribotide + HCO3- <=> ADP + Orthophosphate + 5-Carboxyamino-1-(5-phospho-D-ribosyl)imidazole (R07404, EC 6.3.4.18). Catalysed by 5-(carboxyamino)imidazole ribonucleotide synthase: PS467_17515.
(7) 5-Carboxyamino-1-(5-phospho-D-ribosyl)imidazole <=> 1-(5-Phospho-D-ribosyl)-5-amino-4-imidazolecarboxylate (R07405, EC 5.4.99.18). Catalysed by 5-(carboxyamino)imidazole ribonucleotide mutase: purE (PS467_17510).
(8) 1-(5-Phospho-D-ribosyl)-5-amino-4-imidazolecarboxylate <=> 1-(5'-Phosphoribosyl)-5-amino-4-(N-succinocarboxamide)-imidazole. ATP + 1-(5-Phospho-D-ribosyl)-5-amino-4-imidazolecarboxylate + L-Aspartate <=> ADP + Orthophosphate + 1-(5'-Phosphoribosyl)-5-amino-4-(N-succinocarboxamide)-imidazole (R04591, EC 6.3.2.6). Catalysed by phosphoribosylaminoimidazole-succinocarboxamide synthase: PS467_22295.
(9) 1-(5'-Phosphoribosyl)-5-amino-4-(N-succinocarboxamide)-imidazole <=> 1-(5'-Phosphoribosyl)-5-amino-4-imidazolecarboxamide. 1-(5'-Phosphoribosyl)-5-amino-4-(N-succinocarboxamide)-imidazole <=> Fumarate + 1-(5'-Phosphoribosyl)-5-amino-4-imidazolecarboxamide (R04559, EC 4.3.2.2). Catalysed by adenylosuccinate lyase: purB (PS467_05600).
(10) 1-(5'-Phosphoribosyl)-5-amino-4-imidazolecarboxamide => 1-(5'-Phosphoribosyl)-5-formamido-4-imidazolecarboxamide. 10-Formyltetrahydrofolate + 1-(5'-Phosphoribosyl)-5-amino-4-imidazolecarboxamide <=> Tetrahydrofolate + 1-(5'-Phosphoribosyl)-5-formamido-4-imidazolecarboxamide (R04560, EC 2.1.2.3). Catalysed by phosphoribosylaminoimidazolecarboxamide formyltransferase / IMP cyclohydrolase: purH (PS467_18420).
(11) 1-(5'-Phosphoribosyl)-5-formamido-4-imidazolecarboxamide <=> IMP. IMP + H2O <=> 1-(5'-Phosphoribosyl)-5-formamido-4-imidazolecarboxamide (R01127, EC 3.5.4.10). Catalysed by phosphoribosylaminoimidazolecarboxamide formyltransferase / IMP cyclohydrolase: purH.

[Purine degradation, xanthine => urea (module M00546, complete in this genome)]
(1) Xanthine => Urate. Xanthine + NAD+ + H2O <=> Urate + NADH + H+ (R02103, EC 1.17.1.4). Catalysed by xanthine dehydrogenase YagR molybdenum-binding subunit: PS467_03105, PS467_03760, PS467_10120, PS467_37170; xanthine dehydrogenase YagS FAD-binding subunit: PS467_03100, PS467_03755, PS467_10115, PS467_37165; xanthine dehydrogenase YagT iron-sulfur-binding subunit: PS467_03095, PS467_03750, PS467_10110, PS467_37160.
(2) Urate => 5-Hydroxyisourate. Urate + Oxygen + H2O <=> 5-Hydroxyisourate + Hydrogen peroxide (R02106, EC 1.7.3.3). Catalysed by urate oxidase: pucL (PS467_31300).
(3) 5-Hydroxyisourate => 5-Hydroxy-2-oxo-4-ureido-2,5-dihydro-1H-imidazole-5-carboxylate. 5-Hydroxyisourate + H2O <=> 5-Hydroxy-2-oxo-4-ureido-2,5-dihydro-1H-imidazole-5-carboxylate (R06601, EC 3.5.2.17). Catalysed by 5-hydroxyisourate hydrolase: uraH (PS467_31295).
(4) 5-Hydroxy-2-oxo-4-ureido-2,5-dihydro-1H-imidazole-5-carboxylate => (S)-Allantoin. 5-Hydroxy-2-oxo-4-ureido-2,5-dihydro-1H-imidazole-5-carboxylate <=> (S)-Allantoin + CO2 (R06604, EC 4.1.1.97). Catalysed by 2-oxo-4-hydroxy-4-carboxy-5-ureidoimidazoline decarboxylase: PS467_18285, uraD (PS467_31290).
(5) (S)-Allantoin <=> Allantoate. (S)-Allantoin + H2O <=> Allantoate (R02425, EC 3.5.2.5). Catalysed by allantoinase: allB (PS467_31330); allantoinase: puuE (PS467_38470).
(6) Allantoate <=> Urea. Allantoate + H2O <=> (S)-Ureidoglycolate + Urea (R02422, EC 3.5.3.4). Catalysed by allantoicase: alc (PS467_31335).

[Adenine ribonucleotide degradation, AMP => Urate (module M00958, complete in this genome)]
(1) AMP => IMP. Reaction R00181. No gene is listed for this step.
(2) IMP => Inosine. IMP + H2O <=> Inosine + Orthophosphate (R01126, EC 3.1.3.5). Catalysed by 5'-nucleotidase: PS467_19570; 5'-nucleotidase: PS467_16515.
(3) From the substrate of step 1: AMP => Adenosine. AMP + H2O <=> Adenosine + Orthophosphate (R00183, EC 3.1.3.5). Catalysed by 5'-nucleotidase: PS467_19570; 5'-nucleotidase: PS467_16515.
(4) Adenosine => Inosine. Adenosine + H2O <=> Inosine + Ammonia (R01560, EC 3.5.4.4). Catalysed by adenosine deaminase: PS467_17995, PS467_23770; purine-nucleoside/S-methyl-5'-thioadenosine phosphorylase / adenosine deaminase: pgeF (PS467_12150).
(5) Inosine <=> Hypoxanthine. Inosine + Orthophosphate <=> Hypoxanthine + alpha-D-Ribose 1-phosphate (R01863, EC 2.4.2.1). Catalysed by purine-nucleoside phosphorylase: PS467_17910; purine-nucleoside/S-methyl-5'-thioadenosine phosphorylase / adenosine deaminase: pgeF.
(6) Hypoxanthine => Xanthine. Hypoxanthine + NAD+ + H2O <=> Xanthine + NADH + H+ (R01768, EC 1.17.1.4). Catalysed by xanthine dehydrogenase YagR molybdenum-binding subunit: PS467_03105, PS467_03760, PS467_10120, PS467_37170; xanthine dehydrogenase YagS FAD-binding subunit: PS467_03100, PS467_03755, PS467_10115, PS467_37165; xanthine dehydrogenase YagT iron-sulfur-binding subunit: PS467_03095, PS467_03750, PS467_10110, PS467_37160.
(7) Xanthine => Urate. Reaction R02103 (PS467_03105, PS467_03760, PS467_10120, PS467_37170, PS467_03100, PS467_03755, PS467_10115, PS467_37165, PS467_03095, PS467_03750, PS467_10110, PS467_37160), as in step 1 of module M00546.

[Guanine ribonucleotide biosynthesis, IMP => GDP,GTP (module M00050, complete in this genome)]
(1) IMP => Xanthosine 5'-phosphate. IMP + NAD+ + H2O <=> Xanthosine 5'-phosphate + NADH + H+ (R01130, EC 1.1.1.205). Catalysed by IMP dehydrogenase: guaB (PS467_24410), PS467_24415.
(2) Xanthosine 5'-phosphate => GMP. ATP + Xanthosine 5'-phosphate + Ammonia <=> AMP + Diphosphate + GMP (R01230, EC 6.3.5.2). Catalysed by GMP synthase (glutamine-hydrolysing): guaA (PS467_18600), PS467_41485. Alternatively: ATP + Xanthosine 5'-phosphate + L-Glutamine + H2O <=> AMP + Diphosphate + GMP + L-Glutamate (R01231, EC 6.3.5.2). Catalysed by GMP synthase (glutamine-hydrolysing): guaA, PS467_41485.
(3) GMP <=> GDP. ATP + GMP <=> ADP + GDP (R00332, EC 2.7.4.8). Catalysed by guanylate kinase: gmk (PS467_33950).
(4) GDP <=> GTP. ATP + GDP <=> ADP + GTP (R00330, EC 2.7.4.6). Catalysed by nucleoside-diphosphate kinase: ndk (PS467_15055).

[Adenine ribonucleotide biosynthesis, IMP => ADP,ATP (module M00049, complete in this genome)]
(1) IMP => N6-(1,2-Dicarboxyethyl)-AMP. GTP + IMP + L-Aspartate <=> GDP + Orthophosphate + N6-(1,2-Dicarboxyethyl)-AMP (R01135, EC 6.3.4.4). Catalysed by adenylosuccinate synthase: PS467_22245.
(2) N6-(1,2-Dicarboxyethyl)-AMP => AMP. N6-(1,2-Dicarboxyethyl)-AMP <=> Fumarate + AMP (R01083, EC 4.3.2.2). Catalysed by adenylosuccinate lyase: purB.
(3) AMP <=> ADP. ATP + AMP <=> 2 ADP (R00127, EC 2.7.4.3). Catalysed by adenylate kinase: PS467_24125.
(4) ADP <=> ATP. ATP + NDP <=> ADP + Nucleoside triphosphate (R00331, EC 2.7.4.6). Catalysed by nucleoside-diphosphate kinase: ndk.

[Deoxyribonucleotide biosynthesis, ADP/GDP/CDP/UDP => dATP/dGTP/dCTP/dUTP (module M00053, complete in this genome)]
(1) ADP => dADP. dADP + Thioredoxin disulfide + H2O <=> Thioredoxin + ADP (R02017, EC 1.17.4.1). Catalysed by ribonucleoside-diphosphate reductase alpha chain: PS467_27205, PS467_30190; ribonucleoside-diphosphate reductase beta chain: PS467_27200.
(2) dADP <=> dATP. ATP + dADP <=> ADP + dATP (R01137, EC 2.7.4.6). Catalysed by nucleoside-diphosphate kinase: ndk.
(3) New starting compound: GDP => dGDP. dGDP + Thioredoxin disulfide + H2O <=> GDP + Thioredoxin (R02019, EC 1.17.4.1). Catalysed by ribonucleoside-diphosphate reductase alpha chain: PS467_27205, PS467_30190; ribonucleoside-diphosphate reductase beta chain: PS467_27200.
(4) dGDP <=> dGTP. ATP + dGDP <=> ADP + dGTP (R01857, EC 2.7.4.6). Catalysed by nucleoside-diphosphate kinase: ndk.
(5) New starting compound: CDP => dCDP. dCDP + Thioredoxin disulfide + H2O <=> Thioredoxin + CDP (R02024, EC 1.17.4.1). Catalysed by ribonucleoside-diphosphate reductase alpha chain: PS467_27205, PS467_30190; ribonucleoside-diphosphate reductase beta chain: PS467_27200.
(6) dCDP => dCTP. ATP + dCDP <=> ADP + dCTP (R02326, EC 2.7.4.6). Catalysed by nucleoside-diphosphate kinase: ndk.
(7) New starting compound: UDP => dUDP. dUDP + Thioredoxin disulfide + H2O <=> Thioredoxin + UDP (R02018, EC 1.17.4.1). Catalysed by ribonucleoside-diphosphate reductase alpha chain: PS467_27205, PS467_30190; ribonucleoside-diphosphate reductase beta chain: PS467_27200.
(8) dUDP => dUTP. ATP + dUDP <=> ADP + dUTP (R02331, EC 2.7.4.6). Catalysed by nucleoside-diphosphate kinase: ndk.

[Guanine ribonucleotide degradation, GMP => Urate (module M00959, complete in this genome)]
(1) GMP => Guanosine. GMP + H2O <=> Guanosine + Orthophosphate (R01227, EC 3.1.3.5). Catalysed by 5'-nucleotidase: PS467_19570; 5'-nucleotidase: PS467_16515.
(2) Guanosine <=> Guanine. Guanosine + Orthophosphate <=> Guanine + alpha-D-Ribose 1-phosphate (R02147, EC 2.4.2.1). Catalysed by purine-nucleoside phosphorylase: PS467_17910; purine-nucleoside/S-methyl-5'-thioadenosine phosphorylase / adenosine deaminase: pgeF.
(3) Guanine => Xanthine. Guanine + H2O <=> Xanthine + Ammonia (R01676, EC 3.5.4.3). Catalysed by guanine deaminase: PS467_04420.
(4) Xanthine => Urate. Reaction R02103 (PS467_03105, PS467_03760, PS467_10120, PS467_37170, PS467_03100, PS467_03755, PS467_10115, PS467_37165, PS467_03095, PS467_03750, PS467_10110, PS467_37160), as in step 1 of module M00546.

[Further reactions]
D-Ribose 5-phosphate => 5-Phospho-alpha-D-ribose 1-diphosphate. ATP + D-Ribose 5-phosphate <=> AMP + 5-Phospho-alpha-D-ribose 1-diphosphate (R01049, EC 2.7.6.1). Catalysed by ribose-phosphate pyrophosphokinase: PS467_25665.
1-(5'-Phosphoribosyl)-5-amino-4-imidazolecarboxamide <=> 5-Amino-4-imidazolecarboxyamide. 1-(5'-Phosphoribosyl)-5-amino-4-imidazolecarboxamide + Diphosphate <=> 5-Amino-4-imidazolecarboxyamide + 5-Phospho-alpha-D-ribose 1-diphosphate (R04378, EC 2.4.2.7). Catalysed by adenine phosphoribosyltransferase: PS467_33775.
Adenine => Hypoxanthine. Adenine + H2O <=> Hypoxanthine + Ammonia (R01244, EC 3.5.4.2). Catalysed by adenine deaminase: PS467_14195.
Hypoxanthine => IMP. IMP + Diphosphate <=> Hypoxanthine + 5-Phospho-alpha-D-ribose 1-diphosphate (R01132, EC 2.4.2.8). Catalysed by hypoxanthine phosphoribosyltransferase: hpt (PS467_19775).
Adenine <=> Deoxyadenosine. Deoxyadenosine + Orthophosphate <=> Adenine + 2-Deoxy-D-ribose 1-phosphate (R02557, EC 2.4.2.1). Catalysed by purine-nucleoside phosphorylase: PS467_17910.
dAMP <=> dADP. ATP + dAMP <=> ADP + dADP (R01547, EC 2.7.4.3). Catalysed by adenylate kinase: PS467_24125.
dAMP <=> Deoxyadenosine. dAMP + H2O <=> Deoxyadenosine + Orthophosphate (R02088, EC 3.1.3.5). Catalysed by 5'-nucleotidase: PS467_19570; 5'-nucleotidase: PS467_16515.
Deoxyadenosine => Deoxyinosine. Deoxyadenosine + H2O <=> Deoxyinosine + Ammonia (R02556, EC 3.5.4.4). Catalysed by adenosine deaminase: PS467_17995, PS467_23770.
Deoxyinosine <=> Hypoxanthine. Deoxyinosine + Orthophosphate <=> Hypoxanthine + 2-Deoxy-D-ribose 1-phosphate (R02748, EC 2.4.2.1). Catalysed by purine-nucleoside phosphorylase: PS467_17910.
AMP <=> Adenine. AMP + Diphosphate <=> Adenine + 5-Phospho-alpha-D-ribose 1-diphosphate (R00190, EC 2.4.2.7). Catalysed by adenine phosphoribosyltransferase: PS467_33775.
Adenosine <=> AMP. ATP + Adenosine <=> ADP + AMP (R00185, EC 2.7.1.20). Catalysed by adenosine kinase: PS467_12505.
Adenosine <=> Adenine. Adenosine + Orthophosphate <=> Adenine + alpha-D-Ribose 1-phosphate (R01561, EC 2.4.2.1). Catalysed by purine-nucleoside phosphorylase: PS467_17910; purine-nucleoside/S-methyl-5'-thioadenosine phosphorylase / adenosine deaminase: pgeF.
Xanthine => Xanthosine 5'-phosphate. Xanthosine 5'-phosphate + Diphosphate <=> Xanthine + 5-Phospho-alpha-D-ribose 1-diphosphate (R02142, EC 2.4.2.8). Catalysed by hypoxanthine phosphoribosyltransferase: hpt.
Xanthosine 5'-phosphate => Xanthosine. Xanthosine 5'-phosphate + H2O <=> Xanthosine + Orthophosphate (R02719, EC 3.1.3.5). Catalysed by 5'-nucleotidase: PS467_19570; 5'-nucleotidase: PS467_16515.
Xanthosine <=> Xanthine. Xanthosine + Orthophosphate <=> Xanthine + alpha-D-Ribose 1-phosphate (R02297, EC 2.4.2.1). Catalysed by purine-nucleoside phosphorylase: PS467_17910.
Urea => HCO3- + Ammonia. Urea + 2 H2O <=> HCO3- + 2 Ammonia (R13420, EC 3.5.1.5). Catalysed by urease subunit alpha: PS467_05470; urease subunit beta: PS467_05475; urease subunit gamma: PS467_05480.
ADP => P1,P4-Bis(5'-adenosyl)tetraphosphate. ADP + ATP <=> Orthophosphate + P1,P4-Bis(5'-adenosyl)tetraphosphate (R00126, EC 2.7.7.53). Catalysed by ATP adenylyltransferase: PS467_33695.
ATP => 3',5'-Cyclic AMP. ATP <=> 3',5'-Cyclic AMP + Diphosphate (R00089, EC 4.6.1.1). Catalysed by adenylate cyclase: PS467_17845.
GMP => IMP. IMP + Ammonia + NADP+ <=> GMP + NADPH + H+ (R01134, EC 1.7.1.7). Catalysed by GMP reductase: PS467_34015.
Guanine => GMP. GMP + Diphosphate <=> Guanine + 5-Phospho-alpha-D-ribose 1-diphosphate (R01229, EC 2.4.2.8). Catalysed by hypoxanthine phosphoribosyltransferase: hpt.
dGTP => dGMP. dGTP + H2O <=> dGMP + Diphosphate (R01855, EC 3.6.1.-). Catalysed by XTP/dITP diphosphohydrolase: rdgB (PS467_16615).
dGMP <=> Deoxyguanosine. dGMP + H2O <=> Deoxyguanosine + Orthophosphate (R01968, EC 3.1.3.5). Catalysed by 5'-nucleotidase: PS467_19570; 5'-nucleotidase: PS467_16515.
dGMP <=> dGDP. ATP + dGMP <=> ADP + dGDP (R02090, EC 2.7.4.8). Catalysed by guanylate kinase: gmk.
N6-Succino-2-amino-2'-deoxyadenylate => dZMP. N6-Succino-2-amino-2'-deoxyadenylate <=> dZMP + Fumarate (R12851, EC 4.3.2.2). Catalysed by adenylosuccinate lyase: purB.
dZMP => dZDP. dZMP + ATP <=> dZDP + ADP (R12852, EC 2.7.4.8). Catalysed by guanylate kinase: gmk.
dZDP => dZTP. dZDP + ATP <=> dZTP + ADP (R12853, EC 2.7.4.6). Catalysed by nucleoside-diphosphate kinase: ndk.
Deoxyguanosine <=> Guanine. Deoxyguanosine + Orthophosphate <=> Guanine + 2-Deoxy-D-ribose 1-phosphate (R01969, EC 2.4.2.1). Catalysed by purine-nucleoside phosphorylase: PS467_17910.
dGTP => Deoxyguanosine. dGTP + H2O <=> Deoxyguanosine + Triphosphate (R01856, EC 3.1.5.1). Catalysed by dGTPase: PS467_14180.
GTP => Guanosine 3'-diphosphate 5'-triphosphate. ATP + GTP <=> AMP + Guanosine 3'-diphosphate 5'-triphosphate (R00429, EC 2.7.6.5). Catalysed by GTP diphosphokinase / guanosine-3',5'-bis(diphosphate) 3'-diphosphatase: PS467_30140, PS467_33780.
Guanosine 3'-diphosphate 5'-triphosphate <=> Guanosine 3',5'-bis(diphosphate). Guanosine 3'-diphosphate 5'-triphosphate + H2O <=> Guanosine 3',5'-bis(diphosphate) + Orthophosphate (R03409, EC 3.6.1.11, 3.6.1.40). Catalysed by exopolyphosphatase / guanosine-5'-triphosphate,3'-diphosphate pyrophosphatase: PS467_17685, PS467_23095.
Guanosine 3',5'-bis(diphosphate) <=> GDP. Guanosine 3',5'-bis(diphosphate) + H2O <=> GDP + Diphosphate (R00336, EC 3.1.7.2). Catalysed by GTP diphosphokinase / guanosine-3',5'-bis(diphosphate) 3'-diphosphatase: PS467_30140, PS467_33780.
GTP => 3',5'-Cyclic GMP. GTP <=> 3',5'-Cyclic GMP + Diphosphate (R00434, EC 4.6.1.1). Catalysed by adenylate cyclase: PS467_17845.
IDP <=> ITP. ATP + IDP <=> ADP + ITP (R00722, EC 2.7.4.6). Catalysed by nucleoside-diphosphate kinase: ndk.
ITP => IMP. ITP + H2O <=> IMP + Diphosphate (R00720, EC 3.6.1.66). Catalysed by XTP/dITP diphosphohydrolase: rdgB.
XTP => Xanthosine 5'-phosphate. XTP + H2O <=> Xanthosine 5'-phosphate + Diphosphate (R02720, EC 3.6.1.66). Catalysed by XTP/dITP diphosphohydrolase: rdgB.
dIDP <=> dITP. ATP + dIDP <=> ADP + dITP (R03530, EC 2.7.4.6). Catalysed by nucleoside-diphosphate kinase: ndk.
dITP => 2'-Deoxyinosine 5'-phosphate. dITP + H2O <=> 2'-Deoxyinosine 5'-phosphate + Diphosphate (R03531, EC 3.6.1.66). Catalysed by XTP/dITP diphosphohydrolase: rdgB.
2',3'-Cyclic AMP => 3'-AMP. 2',3'-Cyclic AMP + H2O <=> 3'-AMP (R03537, EC 3.1.4.16). Catalysed by 2',3'-cyclic-nucleotide 2'-phosphodiesterase / 3'-nucleotidase: PS467_11775.
3'-AMP => Adenosine. 3'-AMP + H2O <=> Adenosine + Orthophosphate (R01562, EC 3.1.3.6). Catalysed by 2',3'-cyclic-nucleotide 2'-phosphodiesterase / 3'-nucleotidase: PS467_11775.
2',3'-Cyclic GMP => Guanosine 3'-phosphate. 2',3'-Cyclic GMP + H2O <=> Guanosine 3'-phosphate (R05135, EC 3.1.4.16). Catalysed by 2',3'-cyclic-nucleotide 2'-phosphodiesterase / 3'-nucleotidase: PS467_11775.
Guanosine 3'-phosphate => Guanosine. Guanosine 3'-phosphate + H2O <=> Guanosine + Orthophosphate (R02148, EC 3.1.3.6). Catalysed by 2',3'-cyclic-nucleotide 2'-phosphodiesterase / 3'-nucleotidase: PS467_11775.
Sulfate => Adenylyl sulfate. ATP + Sulfate <=> Diphosphate + Adenylyl sulfate (R00529, EC 2.7.7.4). Catalysed by sulfate adenylyltransferase subunit 1: PS467_31085, PS467_32660; sulfate adenylyltransferase subunit 2: cysD (PS467_31090), cysD (PS467_32665).
Adenylyl sulfate => 3'-Phosphoadenylyl sulfate. ATP + Adenylyl sulfate <=> ADP + 3'-Phosphoadenylyl sulfate (R00509, EC 2.7.1.25). Catalysed by adenylylsulfate kinase: cysC (PS467_31095), cysC (PS467_32670).
Adenylyl sulfate => P1,P4-Bis(5'-adenosyl)tetraphosphate. Adenylyl sulfate + ATP <=> Sulfate + P1,P4-Bis(5'-adenosyl)tetraphosphate (R01618, EC 2.7.7.53). Catalysed by ATP adenylyltransferase: PS467_33695.

[Modules complete in this genome]
De novo purine biosynthesis, PRPP + glutamine => IMP (M00048)
Adenine ribonucleotide biosynthesis, IMP => ADP,ATP (M00049)
Guanine ribonucleotide biosynthesis, IMP => GDP,GTP (M00050)
Deoxyribonucleotide biosynthesis, ADP/GDP/CDP/UDP => dATP/dGTP/dCTP/dUTP (M00053)
PRPP biosynthesis, ribose-5P => PRPP (M00005)
Purine degradation, xanthine => urea (M00546)
Guanine ribonucleotide degradation, GMP => Urate (M00959)
Adenine ribonucleotide degradation, AMP => Urate (M00958)
